Organism: Nocardioides marmoriginsengisoli. Proteins placed by automatic annotation (unreviewed entries).

Sub-pathway: menaquinol from 1,4-dihydroxy-2-naphthoate
Step 1 of 2: 1,4-dihydroxy-2-naphthoate polyprenyltransferase (EC 2.5.1.74). Genes: menA (EFK50_10920, A0A3N0CFQ6)
  an all-trans-polyprenyl diphosphate + 1,4-dihydroxy-2-naphthoate + H(+) = a 2-demethylmenaquinol + CO2 + diphosphate [RHEA:26478]
Step 2 of 2: demethylmenaquinone methyltransferase (EC 2.1.1.163). Genes: menG (EFK50_10975, A0A3N0CFS3)
  a 2-demethylmenaquinol + S-adenosyl-L-methionine = a menaquinol + S-adenosyl-L-homocysteine + H(+) [RHEA:42640]

Not placed at a step:
Member: o-succinylbenzoate synthase (EC 4.2.1.113). Genes: menC (EFK50_10930, A0A3N0CFR0)
  (1R,6R)-6-hydroxy-2-succinyl-cyclohexa-2,4-diene-1-carboxylate = 2-succinylbenzoate + H2O [RHEA:10196]
Member: 2-succinyl-5-enolpyruvyl-6-hydroxy-3-cyclohexene-1-carboxylic-acid synthase (EC 2.2.1.9). Genes: menD (EFK50_10935, A0A3N0CG57)
  isochorismate + 2-oxoglutarate + H(+) = 5-enolpyruvoyl-6-hydroxy-2-succinyl-cyclohex-3-ene-1-carboxylate + CO2 [RHEA:25593]
Member: 1,4-dihydroxy-2-naphthoyl-CoA synthase (EC 4.1.3.36). Genes: menB (EFK50_19955, A0A3N0CAW4)
  2-succinylbenzoyl-CoA + H(+) = 1,4-dihydroxy-2-naphthoyl-CoA + H2O [RHEA:26562]

Pathway: menaquinone biosynthesis (quinol/quinone metabolism) in Nocardioides marmoriginsengisoli.
